MapMan bin: Cell cycle organisation > cytokinesis > cell-plate formation > SNARE cell-plate vesicle fusion complex
Species: Digitaria exilis
Database: MapMan bin assignment (PLAZA 5.0)
Identifier: 13.4.2.3
Parent bin: Cell cycle organisation > cytokinesis > cell-plate formation
Child terms with annotated genes: Cell cycle organisation > cytokinesis > cell-plate formation > SNARE cell-plate vesicle fusion complex > Qa-SNARE component KNOLLE (2); Cell cycle organisation > cytokinesis > cell-plate formation > SNARE cell-plate vesicle fusion complex > Qb-SNARE component NPSN11 (1); Cell cycle organisation > cytokinesis > cell-plate formation > SNARE cell-plate vesicle fusion complex > Qc-SNARE component SYP71 (4); Cell cycle organisation > cytokinesis > cell-plate formation > SNARE cell-plate vesicle fusion complex > R-SNARE component VAMP721/VAMP722 (7)

Cell cycle organisation > cytokinesis > cell-plate formation > SNARE cell-plate vesicle fusion complex > Qa-SNARE component KNOLLE (2):
Dexi9A01G0009610 Dexi9B01G0009240

Cell cycle organisation > cytokinesis > cell-plate formation > SNARE cell-plate vesicle fusion complex > Qb-SNARE component NPSN11 (1):
Dexi4B01G0022850

Cell cycle organisation > cytokinesis > cell-plate formation > SNARE cell-plate vesicle fusion complex > Qc-SNARE component SYP71 (4):
- Dexi2A01G0015740
- Dexi2B01G0014750
- Dexi3A01G0016980
- Dexi3B01G0017440

Cell cycle organisation > cytokinesis > cell-plate formation > SNARE cell-plate vesicle fusion complex > R-SNARE component VAMP721/VAMP722 (7):
- Dexi2A01G0006210
- Dexi2B01G0005740
- Dexi2B01G0007980
- Dexi2A01G0008790
- Dexi9B01G0045430
- Dexi3B01G0038560
- Dexi3A01G0036720
